MapMan bin: Cellular respiration > glycolysis > cytosolic glycolysis > phosphofructokinase activities > ATP-dependent phosphofructokinase
Species: Durio zibethinus
Database: MapMan bin assignment (PLAZA 5.0)
Identifier: 2.1.1.1.1
Parent bin: Cellular respiration > glycolysis > cytosolic glycolysis > phosphofructokinase activities

Genes assigned to this bin (6):
- Duzib235G0138
- Duzib150G1189
- Duzib192G0495
- Duzib205G1392
- Duzib150G1420
- Duzib168G2004
